AMP biosynthesis via salvage pathway in Phaeoacremonium minimum UCRPA7

Class: Purine metabolism. Proteins placed by automatic annotation (unreviewed entries).

Sub-pathway: AMP from adenine
Step 1 of 1: adenine phosphoribosyltransferase (EC 2.4.2.7). Genes: UCRPA7_6133 (R8BG92)
  AMP + diphosphate = 5-phospho-alpha-D-ribose 1-diphosphate + adenine [RHEA:16609]

Sub-pathway: AMP from adenosine
Step 1 of 1: adenosine kinase (EC 2.7.1.20). Genes: UCRPA7_1682 (R8BU23)
  adenosine + ATP = AMP + ADP + H(+) [RHEA:20824]
